(R)-pantothenate biosynthesis in Chitinophaga caeni

Class: Cofactor biosynthesis. Proteins placed by automatic annotation (unreviewed entries).

Sub-pathway: (R)-pantoate from 3-methyl-2-oxobutanoate
Step 1 of 2: 3-methyl-2-oxobutanoate hydroxymethyltransferase (EC 2.1.2.11). Genes: panB (COR50_01235, A0A291QPW5), panB (COR50_15565, A0A291QWZ9)
  (6R)-5,10-methylene-5,6,7,8-tetrahydrofolate + 3-methyl-2-oxobutanoate + H2O = 2-dehydropantoate + (6S)-5,6,7,8-tetrahydrofolate [RHEA:11824]

Sub-pathway: beta-alanine from L-aspartate
Step 1 of 1: aspartate 1-decarboxylase (EC 4.1.1.11). Genes: panD (COR50_15545, A0A291R179)
  L-aspartate + H(+) = beta-alanine + CO2 [RHEA:19497]

Sub-pathway: (R)-pantothenate from (R)-pantoate and beta-alanine
Step 1 of 1: pantoate--beta-alanine ligase (AMP-forming) (EC 6.3.2.1). Genes: panC (COR50_15540, A0A291QX55)
  (R)-pantoate + beta-alanine + ATP = (R)-pantothenate + AMP + diphosphate + H(+) [RHEA:10912]
